Glutathione metabolism - Duffyella gerundensis
KEGG pathway ege00480
Organism: Duffyella gerundensis (Prokaryotes > Bacteria > Enterobacteria > Duffyella)
The steps and any description are KEGG's general ones. This genome's genes are matched to them by orthology.
Class: Metabolism > Metabolism of other amino acids

## Glutathione biosynthesis, glutamate => glutathione (module M00118, complete in this genome)
1. L-Glutamate => gamma-L-Glutamyl-L-cysteine. ATP + L-Glutamate + L-Cysteine <=> ADP + Orthophosphate + gamma-L-Glutamyl-L-cysteine (R00894, EC 6.3.2.2). Catalysed by glutamate---cysteine ligase: gshA (EM595_2784).
2. gamma-L-Glutamyl-L-cysteine => Glutathione. ATP + gamma-L-Glutamyl-L-cysteine + Glycine <=> ADP + Orthophosphate + Glutathione (R00497, EC 6.3.2.3). Catalysed by glutathione synthase: gshB (EM595_2922).

## Further reactions
* 5-Oxoproline => L-Glutamate. ATP + 5-Oxoproline + 2 H2O <=> ADP + Orthophosphate + L-Glutamate (R00251, EC 3.5.2.9). Catalysed by 5-oxoprolinase (ATP-hydrolysing) subunit A: EM595_1104; 5-oxoprolinase (ATP-hydrolysing) subunit B: ybgJ (EM595_1102); 5-oxoprolinase (ATP-hydrolysing) subunit C: ybgK (EM595_1103).
* NADPH + Glutathione disulfide => NADP+ + Glutathione. 2 Glutathione + NADP+ <=> Glutathione disulfide + NADPH + H+ (R00115, EC 1.8.1.7). Catalysed by glutathione reductase (NADPH): gor (EM595_0202), gor (EM595_p1049).
* Glutathione => Glutathione disulfide. Hydrogen peroxide + 2 Glutathione <=> Glutathione disulfide + 2 H2O (R00274, EC 1.11.1.9). Catalysed by glutathione peroxidase: btuE (EM595_1670), gpo (EM595_p0238).
* Glutathione => Cys-Gly + L-Glutamate. Glutathione + H2O <=> Cys-Gly + L-Glutamate (R00494, EC 3.4.19.13). Catalysed by gamma-glutamyltranspeptidase / glutathione hydrolase: ggt1 (EM595_0281), ggtA (EM595_3387).
* Cys-Gly => Glycine + L-Cysteine. Cys-Gly + H2O <=> L-Cysteine + Glycine (R00899, EC 3.4.11.1, 3.4.11.2, 3.4.11.23, 3.4.13.-). Catalysed by leucyl aminopeptidase: pepA (EM595_0583); aminopeptidase N: pepN (EM595_1311); dipeptidase D: pepD (EM595_0880); PepB aminopeptidase: pepB (EM595_2681).
* Glutathione + L-Amino acid => (5-L-Glutamyl)-L-amino acid + Cys-Gly. Glutathione + L-Amino acid <=> Cys-Gly + (5-L-Glutamyl)-L-amino acid (R01262, EC 2.3.2.2). Catalysed by gamma-glutamyltranspeptidase / glutathione hydrolase: ggt1, ggtA.
* RX + Glutathione => R-S-Glutathione. RX + Glutathione <=> Halide + R-S-Glutathione (R03522, EC 2.5.1.18). Catalysed by glutathione S-transferase: EM595_0151, gstB (EM595_1713), gstA (EM595_3171), EM595_p0438, EM595_p0467.
* R-S-Glutathione => R-S-Cysteinylglycine + L-Glutamate. R-S-Glutathione + H2O <=> R-S-Cysteinylglycine + L-Glutamate (R03916, EC 2.3.2.2). Catalysed by gamma-glutamyltranspeptidase / glutathione hydrolase: ggt1, ggtA.
* R-S-Cysteinylglycine => S-Substituted L-cysteine + Glycine. R-S-Cysteinylglycine + H2O <=> S-Substituted L-cysteine + Glycine (R04951, EC 3.4.11.1, 3.4.11.2, 3.4.11.23, 3.4.13.-). Catalysed by leucyl aminopeptidase: pepA; aminopeptidase N: pepN; dipeptidase D: pepD; PepB aminopeptidase: pepB.
* Glutathione <=> Cys-Gly + 5-Oxoproline (R11861, EC 4.3.2.7). Catalysed by glutathione-specific gamma-glutamylcyclotransferase: chaC (EM595_1613).
* Glutathione => Glutathione disulfide. 2 Glutathione + ROOH <=> Glutathione disulfide + H2O + ROH (R12578, EC 1.11.1.27). Catalysed by glutathione-dependent peroxiredoxin: EM595_0128.
* NADP+ => NADPH. Isocitrate + NADP+ <=> 2-Oxoglutarate + CO2 + NADPH + H+ (R00267, EC 1.1.1.42). Catalysed by isocitrate dehydrogenase: icdA (EM595_1486).
* NADP+ => NADPH. 6-Phospho-D-gluconate + NADP+ <=> D-Ribulose 5-phosphate + CO2 + NADPH + H+ (R01528, EC 1.1.1.44). Catalysed by 6-phosphogluconate dehydrogenase: gnd (EM595_2369).
* NADP+ => NADPH. beta-D-Glucose 6-phosphate + NADP+ <=> D-Glucono-1,5-lactone 6-phosphate + NADPH + H+ (R02736, EC 1.1.1.363, 1.1.1.49). Catalysed by glucose-6-phosphate 1-dehydrogenase: zwf (EM595_2124).
* L-Ornithine => Putrescine. L-Ornithine <=> Putrescine + CO2 (R00670, EC 4.1.1.17). Catalysed by ornithine decarboxylase: speF (EM595_2938).
* Putrescine => Spermidine. S-Adenosylmethioninamine + Putrescine <=> 5'-Methylthioadenosine + Spermidine (R01920, EC 2.5.1.16). Catalysed by spermidine synthase: speE (EM595_0769).
* Cadaverine => Aminopropylcadaverine. S-Adenosylmethioninamine + Cadaverine <=> 5'-Methylthioadenosine + Aminopropylcadaverine (R08359, EC 2.5.1.16). Catalysed by spermidine synthase: speE.

## Modules complete in this genome
* Glutathione biosynthesis, glutamate => glutathione (M00118)
